A KEGG organism pathway
Organism: Micromonospora cathayae (Prokaryotes > Bacteria > Actinomycetota > Micromonospora)
Genes are placed on KEGG's reference pathway by orthology. The organism may not use every step.
Only part of this genome's gene assignments is listed here.

[Genes]
* PVK37_02395: DNA-directed RNA polymerase subunit alpha [K03040; EC 2.7.7.6]
* rpoZ (PVK37_17725): DNA-directed RNA polymerase subunit omega [K03060; EC 2.7.7.6]

This pathway is RNA polymerase - Micromonospora cathayae.
KEGG pathway mcay03020
Class: Genetic Information Processing > Transcription
